Organism: Idiomarina seosinensis. Proteins placed by automatic annotation (unreviewed entries).

Sub-pathway: (S)-tetrahydrodipicolinate from L-aspartate
Step 1 of 4: aspartate kinase (EC 2.7.2.4). Genes: CWI81_04400 (A0A432ZIL0)
  L-aspartate + ATP = 4-phospho-L-aspartate + ADP [RHEA:23776]
Step 1 of 4: aspartate kinase (EC 2.7.2.4); homoserine dehydrogenase (EC 1.1.1.3). Genes: CWI81_11330 (A0A432Z6S5)
  L-aspartate + ATP = 4-phospho-L-aspartate + ADP [RHEA:23776]
  L-homoserine + NADP(+) = L-aspartate 4-semialdehyde + NADPH + H(+) [RHEA:15761]
  L-homoserine + NAD(+) = L-aspartate 4-semialdehyde + NADH + H(+) [RHEA:15757]
Step 2 of 4: aspartate-semialdehyde dehydrogenase (EC 1.2.1.11). Genes: asd (CWI81_01230, A0A432ZIQ3)
  L-aspartate 4-semialdehyde + phosphate + NADP(+) = 4-phospho-L-aspartate + NADPH + H(+) [RHEA:24284]
Step 3 of 4: 4-hydroxy-tetrahydrodipicolinate synthase (EC 4.3.3.7). Genes: dapA (CWI81_04500, A0A432ZIN1)
  L-aspartate 4-semialdehyde + pyruvate = (2S,4S)-4-hydroxy-2,3,4,5-tetrahydrodipicolinate + H2O + H(+) [RHEA:34171]
Step 4 of 4: 4-hydroxy-tetrahydrodipicolinate reductase (EC 1.17.1.8). Genes: dapB (CWI81_01475, A0A432ZH27)
  (S)-2,3,4,5-tetrahydrodipicolinate + NADP(+) + H2O = (2S,4S)-4-hydroxy-2,3,4,5-tetrahydrodipicolinate + NADPH + H(+) [RHEA:35331]
  (S)-2,3,4,5-tetrahydrodipicolinate + NAD(+) + H2O = (2S,4S)-4-hydroxy-2,3,4,5-tetrahydrodipicolinate + NADH + H(+) [RHEA:35323]

Sub-pathway: LL-2,6-diaminopimelate from (S)-tetrahydrodipicolinate (succinylase route)
Step 1 of 3: 2,3,4,5-tetrahydropyridine-2,6-dicarboxylate N-succinyltransferase (EC 2.3.1.117). Genes: dapD (CWI81_02265, A0A432ZH88)
  (S)-2,3,4,5-tetrahydrodipicolinate + succinyl-CoA + H2O = (S)-2-succinylamino-6-oxoheptanedioate + CoA [RHEA:17325]
Step 3 of 3: succinyl-diaminopimelate desuccinylase (EC 3.5.1.18). Genes: dapE (CWI81_04475, A0A432ZIH9)
  N-succinyl-(2S,6S)-2,6-diaminopimelate + H2O = (2S,6S)-2,6-diaminopimelate + succinate [RHEA:22608]

Sub-pathway: DL-2,6-diaminopimelate from LL-2,6-diaminopimelate
Step 1 of 1: diaminopimelate epimerase (EC 5.1.1.7). Genes: dapF (CWI81_11010, A0A432Z6N7)
  (2S,6S)-2,6-diaminopimelate = meso-2,6-diaminopimelate [RHEA:15393]

Sub-pathway: L-lysine from DL-2,6-diaminopimelate
Step 1 of 1: diaminopimelate decarboxylase (EC 4.1.1.20). Genes: lysA (CWI81_11005, A0A432Z6V1)
  meso-2,6-diaminopimelate + H(+) = L-lysine + CO2 [RHEA:15101]

Pathway: L-lysine biosynthesis via DAP pathway (amino-acid biosynthesis) in Idiomarina seosinensis.
